UMP biosynthesis via salvage pathway in Kushneria marisflavi

Class: Pyrimidine metabolism. Proteins placed by automatic annotation (unreviewed entries).

Sub-pathway: UMP from uracil
Step 1 of 1: uracil phosphoribosyltransferase (EC 2.4.2.9). Genes: upp (B9H00_16055, A0A240UTP5)
  UMP + diphosphate = 5-phospho-alpha-D-ribose 1-diphosphate + uracil [RHEA:13017]
